Organism: Aspergillus thermomutatus. Proteins placed by automatic annotation (unreviewed entries).

Sub-pathway: L-glutamate from L-proline
Step 2 of 2: L-glutamate gamma-semialdehyde dehydrogenase (EC 1.2.1.88). Genes: CDV56_102413 (A0A397G9J7)
  L-glutamate 5-semialdehyde + NAD(+) + H2O = L-glutamate + NADH + 2 H(+) [RHEA:30235]

Pathway: L-proline degradation into L-glutamate (amino-acid degradation) in Aspergillus thermomutatus.
